Chorismate biosynthesis in Leptospira broomii serovar Hurstbridge str. 5399

Class: Metabolic intermediate biosynthesis. Proteins placed by automatic annotation (unreviewed entries).

Sub-pathway: chorismate from D-erythrose 4-phosphate and phosphoenolpyruvate
Step 2 of 7: 3-dehydroquinate synthase (EC 4.2.3.4). Genes: aroB (LEP1GSC050_2225, T0F9B6)
  7-phospho-2-dehydro-3-deoxy-D-arabino-heptonate = 3-dehydroquinate + phosphate [RHEA:21968]
Step 4 of 7: shikimate dehydrogenase (NADP(+)) (EC 1.1.1.25). Genes: aroE (LEP1GSC050_2668, T0FBQ4)
  shikimate + NADP(+) = 3-dehydroshikimate + NADPH + H(+) [RHEA:17737]
Step 5 of 7: shikimate kinase (EC 2.7.1.71). Genes: aroK (LEP1GSC050_0284, T0GII6)
  shikimate + ATP = 3-phosphoshikimate + ADP + H(+) [RHEA:13121]
Step 6 of 7: 3-phosphoshikimate 1-carboxyvinyltransferase (EC 2.5.1.19). Genes: aroA (LEP1GSC050_2235, T0EZI8)
  3-phosphoshikimate + phosphoenolpyruvate = 5-O-(1-carboxyvinyl)-3-phosphoshikimate + phosphate [RHEA:21256]
Step 7 of 7: chorismate synthase (EC 4.2.3.5). Genes: aroC (LEP1GSC050_3459, T0GFF6)
  5-O-(1-carboxyvinyl)-3-phosphoshikimate = chorismate + phosphate [RHEA:21020]
